Aliivibrio_sp__A21_bc65__testmultiplegenomes_RAST_fbamodel_SEED_model (TheMEMOLab/SalmonMicrobialGenomeAtlas_SMGA): Biotin metabolism
Organism: Aliivibrio sp.
7 reactions and 6 genes.
The model file names no subsystems; reactions are grouped by the subsystem or pathway that their identifiers have in BiGG, VMH, KEGG or MetaCyc, so a group may be only a fragment of its pathway.

- NADPH + H+ + d-biotin d-sulfoxide => H2O + NADP + BIOT in the cytosol_0. Biotin sulfoxide reductase, encoded by Aliivibrio_sp._A21_bc65__testmultiplegenomes.RAST.CDS.3962 or Aliivibrio_sp._A21_bc65__testmultiplegenomes.RAST.CDS.3962.
- ATP + BIOT => PPi + Biotinyl-5-AMP in the cytosol_0. Biotin:CoA ligase (AMP-forming) (EC 6.2.1.11, 6.3.4.10, 6.3.4.11), encoded by Aliivibrio_sp._A21_bc65__testmultiplegenomes.RAST.CDS.2391.
- Biotinyl-5-AMP + Apo-[carboxylase] <=> AMP + H+ + Holo-[carboxylase] in the cytosol_0. Biotinyl-5'-AMP:apo-[carboxylase] ligase (AMP-forming) (EC 6.3.4.10, 6.3.4.11, 6.3.4.15), encoded by Aliivibrio_sp._A21_bc65__testmultiplegenomes.RAST.CDS.2391.
- L-Alanine + H+ + Pimeloyl-CoA => CoA + CO2 + 8-Amino-7-oxononanoate in the cytosol_0. 6 Carboxyhexanoyl CoA L alanine C carboxyhexanoyltransferase decarboxylating (EC 2.3.1.47), encoded by Aliivibrio_sp._A21_bc65__testmultiplegenomes.RAST.CDS.3392.
- S-Adenosyl-L-methionine + 8-Amino-7-oxononanoate <=> 7-8-Diaminononanoate + S-Adenosyl-4-methylthio-2-oxobutanoate in the cytosol_0. S-Adenosyl-L-methionine:8-amino-7-oxononanoate aminotransferase (EC 2.6.1.62), encoded by Aliivibrio_sp._A21_bc65__testmultiplegenomes.RAST.CDS.3394.
- ATP + CO2 + 7-8-Diaminononanoate => ADP + Phosphate + 3 H+ + Dethiobiotin in the cytosol_0. 7,8-Diaminononanoate:carbon-dioxide cyclo-ligase (EC 6.3.3.3), encoded by Aliivibrio_sp._A21_bc65__testmultiplegenomes.RAST.CDS.3390.
- H2O + O-[S-(6-methoxycarbonylhexanoyl)pantetheine-4'-phosphoryl]-L-serine(1-) residue <=> Methanol + 7-Hydroxy-7-oxoheptanoyl-[acyl-carrier protein] in the cytosol_0. pimelyl acyl carrier protein methyl ester hydrolase (EC 3.1.1.85), encoded by Aliivibrio_sp._A21_bc65__testmultiplegenomes.RAST.CDS.2115.